# vascular Parkinsonism

Organism: Mus musculus
Source: Rat Genome Database disease ontology annotations
Evidence codes: ISO sequence orthology

A Parkinsonism that is characterized by postural instability, a broad-based gait with the absence of tremors of vascular origin.

Genes annotated directly (6):
- Bsn (bassoon): ISO from ClinVar PMID:25741868
- Notch3 (notch 3): ISO from ClinVar PMID:20038773
- Tgm6 (transglutaminase 6): ISO from ClinVar PMID:22162184
- Lrrk2 (leucine-rich repeat kinase 2): ISO from ClinVar PMID:15541309
- Plxna1 (plexin A1): ISO from ClinVar PMID:25741868
- Pla2g6 (phospholipase A2, group VI): ISO from ClinVar PMID:18414213

Identifier: DOID:0080856
Parent terms: is a Parkinsonism
